Arginine and proline metabolism - Paenibacillus salivarius
KEGG pathway pady00330
Organism: Paenibacillus salivarius (Prokaryotes > Bacteria > Bacilli > Paenibacillus)
The steps and any description are KEGG's general ones. This genome's genes are matched to them by orthology.
Only part of this genome's gene assignments is listed here.
Class: Metabolism > Amino acid metabolism

Reactions
S-Adenosyl-L-methionine => S-Adenosylmethioninamine. S-Adenosyl-L-methionine + H+ <=> S-Adenosylmethioninamine + CO2 (R00178, EC 4.1.1.50). Catalysed by S-adenosylmethionine decarboxylase: speD (ACSFXJ_18875).
